# Bile acyl-CoA synthetase (Slc27a5, UniProt Q9ES38)

Organism: Rattus norvegicus
EC: 6.2.1.7

## Function
Acyl-CoA synthetase involved in bile acid metabolism. Proposed to catalyze the first step in the conjugation of C24 bile acids (choloneates) to glycine and taurine before excretion into bile canaliculi by activating them to their CoA thioesters. Seems to activate secondary bile acids entering the liver from the enterohepatic circulation.

## Reactions catalysed
3α,7α-Dihydroxycoprostanic acid + Adenosine triphosphate + Coenzyme A => 3a,7a-Dihydroxy-5b-cholestanoyl-CoA + Pyrophosphate + 3'-AMP
Chenodeoxycholoyl-CoA + Adenosine triphosphate + Cholic acid => Chenodeoxycholic acid + 3'-AMP + Pyrophosphate
3α,7α,12α-Trihydroxy-5β-cholestanoic acid + Adenosine triphosphate + Coenzyme A => 3a,7a,12a-Trihydroxy-5b-24-oxocholestanoyl-CoA + Adenosine diphosphate + Pyrophosphate
Choloyl-CoA + 3'-AMP + Pyrophosphate => Cholic acid + Adenosine triphosphate + Coenzyme A